MapMan bin: Photosynthesis > photophosphorylation > photosystem I > assembly and maintenance > assembly factor (PYG7)
Species: Arabidopsis thaliana
Database: MapMan bin assignment (PLAZA 5.0)
Identifier: 1.1.4.3.5
Parent bin: Photosynthesis > photophosphorylation > photosystem I > assembly and maintenance

Genes assigned to this bin (1):
- AT1G22700 (Tetratricopeptide repeat (TPR)-like superfamily protein)
